# Virion - Rotavirus - Anser cygnoides (swan goose)
KEGG pathway acyg03271
Organism: Anser cygnoides (swan goose) (Eukaryotes > Animals > Birds > Anseriformes)
Derived from the reference map by orthology, which does not show that the pathway is active here.
Class: Genetic Information Processing > Information processing in viruses

Genes
- ITGB1 (106042674): integrin beta-1 isoform X2 [K05719]
- ITGA2 (106035652): integrin alpha-2 [K06481]
